Organism: Melipona quadrifasciata. Proteins placed by automatic annotation (unreviewed entries).

Sub-pathway: (S)-3-hydroxy-3-methylglutaryl-CoA from 3-isovaleryl-CoA
Step 1 of 3: isovaleryl-CoA dehydrogenase (EC 1.3.8.4); short-chain acyl-CoA dehydrogenase (EC 1.3.8.1). Genes: WN51_06943 (A0A0M8ZNW3)
  3-methylbutanoyl-CoA + oxidized [electron-transfer flavoprotein] + H(+) = 3-methylbut-2-enoyl-CoA + reduced [electron-transfer flavoprotein] [RHEA:12276]
  pentanoyl-CoA + oxidized [electron-transfer flavoprotein] + H(+) = (2E)-pentenoyl-CoA + reduced [electron-transfer flavoprotein] [RHEA:43456]
  butanoyl-CoA + oxidized [electron-transfer flavoprotein] + H(+) = (2E)-butenoyl-CoA + reduced [electron-transfer flavoprotein] [RHEA:24004]
  hexanoyl-CoA + oxidized [electron-transfer flavoprotein] + H(+) = (2E)-hexenoyl-CoA + reduced [electron-transfer flavoprotein] [RHEA:43464]
Step 2 of 3: methylcrotonoyl-CoA carboxylase (EC 6.4.1.4). Genes: WN51_07146 (A0A0N0U6X7)
  3-methylbut-2-enoyl-CoA + hydrogencarbonate + ATP = 3-methyl-(2E)-glutaconyl-CoA + ADP + phosphate + H(+) [RHEA:13589]

Pathway: L-leucine degradation (amino-acid degradation) in Melipona quadrifasciata.
